EMBL GEMs Paenibacillus gorillae: Reactions with no subsystem
Organism: Paenibacillus gorillae
21 reactions and 17 genes.

reaction | equation | compartment | EC | gene rule | PMID
ECOAH5_2: 3 hydroxyacyl CoA dehydratase  3 hydroxydodecanoyl CoA | (S)-3-Hydroxydodecanoyl-CoA <=> H2O + Trans Dodec 2 enoyl CoA | cytosol | - | - | -
FLDO: NAD(P)H-flavin oxidoreductase | Reduced FMN + Nicotinamide adenine dinucleotide phosphate => FMN + H+ + Nicotinamide adenine dinucleotide phosphate - reduced | cytosol | 1.5.1.39 | WP_042167953.1 | -
GTHPe_1: Glutathione peroxidase | Oxidized glutathione + 2 H2O <=> 2 Reduced glutathione + Hydrogen peroxide | extracellular space | - | WP_042169138.1 | -
HACD1_2: 3 hydroxyacyl CoA dehydrogenase  acetoacetyl CoA | Acetoacetyl-CoA + H+ + Nicotinamide adenine dinucleotide - reduced <=> Nicotinamide adenine dinucleotide + S 3 Hydroxybutyryl CoA | cytosol | - | WP_042161681.1 | -
ECOAH1_2: 3 hydroxyacyl CoA dehydratase  3 hydroxybutanoyl CoA | S 3 Hydroxybutyryl CoA <=> Crotonoyl-CoA + H2O | cytosol | - | - | -
ICH: IMP cyclohydrolase | 5-Formamido-1-(5-phospho-D-ribosyl)imidazole-4-carboxamide => H2O + IMP | cytosol | 3.5.4.10 | WP_042167174.1 | -
KARA1i: Acetohydroxy acid isomeroreductase | (S)-2-Acetolactate + H+ + Nicotinamide adenine dinucleotide phosphate - reduced => (R)-2,3-Dihydroxy-3-methylbutanoate + Nicotinamide adenine dinucleotide phosphate | cytosol | 1.1.1.86 | WP_042164161.1 | -
MMSAD1_1: Methylmalonate semialdehyde dehydrogenase | Coenzyme A + Nicotinamide adenine dinucleotide + 2R 2 Methyl 3 oxopropanoate => CO2 + Nicotinamide adenine dinucleotide - reduced + Propanoyl-CoA | cytosol | - | WP_042162208.1 | -
NCTPPRT: Nicotinate phosphoribosyltransferase | Nicotinate D-ribonucleotide + Diphosphate <=> H+ + Nicotinate + 5-Phospho-alpha-D-ribose 1-diphosphate | cytosol | - | WP_042168248.1 | -
OP4ENH3 | H2O + 2-Oxopent-4-enoate => 4-Hydroxy-2-oxopentanoate | cytosol | 4.2.1.80 | - | -
PGK_1: Phosphoglycerate kinase | 3-Phospho-D-glyceroyl phosphate + ADP <=> 3-Phospho-D-glycerate + ATP | cytosol | - | WP_042168809.1 | -
PGM_1: Phosphoglycerate mutase | 3-Phospho-D-glycerate <=> D-Glycerate 2-phosphate | cytosol | 5.4.2.12 | WP_042159885.1 or WP_042168806.1 | -
SCYSSL_1: SCYSSL | 2 Reduced glutathione + S-Sulfo-L-cysteine <=> L-Cysteine + Oxidized glutathione + H+ + Sulfite | cytosol | - | - | -
CYSLY3: Cysteine lyase (nadph) | L-Cysteine + H+ + Nicotinamide adenine dinucleotide phosphate - reduced => L-Alanine + Hydrogen sulfide + Nicotinamide adenine dinucleotide phosphate | cytosol | - | WP_042169832.1 | -
Growth: Biomass reaction | 0.000215957 10-Formyltetrahydrofolate + 0.497466 L-Alanine + 0.000215957 S-Adenosyl-L-methionine + 0.286451 L-Arginine + 0.233442 L-Asparagine + 0.233442 L-Aspartate + 52.4155 ATP + 0.00504062 Calcium + 0.00504062 Chloride + 0.000557809 Coenzyme A + 9.68419e-05 Co2+ + 0.129292 CTP + 0.000686609 Cu2+ + 0.0886878 L-Cysteine + 0.0253397 DATP + 0.0261638 DCTP + 0.0261638 DGTP + 0.0253397 DTTP + 0.000215957 Flavin adenine dinucleotide oxidized + 0.00650293 Fe2+ + 0.00756142 Fe3+ + 0.254849 L-Glutamine + 0.254849 L-Glutamate + 0.59329 Glycine + 0.208303 GTP + 47.0666 H2O + 0.0917461 L-Histidine + 0.281354 L-Isoleucine + 0.189029 Potassium + 0.436303 L-Leucine + 0.332324 L-Lysine + 0.148832 L-Methionine + 0.00840103 Magnesium + 0.000215957 5,10-Methylenetetrahydrofolate + 0.000669178 Mn2+ + 9.68419e-05 Menaquinol 8 + 0.00177318 Nicotinamide adenine dinucleotide + 0.000432883 Nicotinamide adenine dinucleotide phosphate + 0.179414 L-Phenylalanine + 0.214074 L-Proline + 0.000215957 Pyridoxal 5'-phosphate + 0.000215957 Riboflavin + 0.208977 L-Serine + 0.004201 Sulfate + 0.000215957 5,6,7,8-Tetrahydrofolate + 0.000215957 Thiamine diphosphate + 0.245675 L-Threonine + 0.0550478 L-Tryptophan + 0.133541 L-Tyrosine + 0.0968419 Undecaprenyl-diphospho-N-acetylmuramoyl-(N-acetylglucosamine)-L-ala-D-glu-meso-2,6-diaminopimeloyl-D-ala-D-ala + 0.139553 UTP + 0.409798 L-Valine + 0.000330231 Zinc => 52.2462 ADP + 52.2462 H+ + 52.242 Phosphate + 0.749462 Diphosphate | cytosol | - | - | -
SHSL1_1: O succinylhomoserine lyase  L cysteine | L-Cysteine + O-Succinyl-L-homoserine => H+ + Succinate + L Cystathionine | cytosol | - | WP_042165227.1 | -
CYSTGL_1: Cystathionine g lyase | H2O + L Cystathionine => 2-Oxobutanoate + L-Cysteine + Ammonium | cytosol | - | WP_042163964.1 | -
CYSTL_1: Cystathionine b lyase | H2O + L Cystathionine => L-Homocysteine + Ammonium + Pyruvate | cytosol | - | WP_042165224.1 | -
CYSTS_2: Cystathionine b synthase | L-Homocysteine + L-Serine => H2O + L Cystathionine | cytosol | - | WP_042163966.1 | -
CYSTAi: Cysteine transaminase irreversible | L-Glutamate + Mercaptopyruvate => 2-Oxoglutarate + L-Cysteine | cytosol | 2.6.1.3 | WP_042165162.1 | -
DAPNH4T: LL-diaminopimelate aminotransferase | LL-2,6-Diaminoheptanedioate + 2-Oxoglutarate => L-Glutamate + H+ + H2O + 2,3,4,5-Tetrahydrodipicolinate | cytosol | 2.6.1.83 | WP_042159851.1 | -